A KEGG organism pathway
Organism: Candidatus Ruthia endofausta (Prokaryotes > Bacteria > other Gammaproteobacteria > Ruthturnera)
Projected from a reference pathway through KEGG orthologs, so not all of it need apply to this organism.

## Interactions and regulation (reference wiring, genes placed by orthology)
  Key: -> activation, -| inhibition, => induced expression, =| repressed expression, --- binding, -+- dissociation, ..> indirect effect, -/- lost interaction, ... state change.
  HUE58_02715 [iscS] -> HUE58_00485 [tusA]/HUE58_02180 [tusA]
  HUE58_00485 [tusA]/HUE58_02180 [tusA] -> tusD
  tusD -> tusC; HUE58_03025 [tusE]
  HUE58_03025 [tusE] -> mnmA/HUE58_04460 [mnmA] (binding/association)
  moaD --- moeB
  moaD -> HUE58_03410 [MOCS2B]
  HUE58_02715 [iscS] -> moeB
  dsrH -> tusC

## Genes
  HUE58_02715: IscS subfamily cysteine desulfurase [K04487; EC 2.8.1.7]
  HUE58_00485: sulfurtransferase TusA family protein [K04085; EC 2.8.1.-]
  HUE58_02180: sulfurtransferase TusA family protein [K04085; EC 2.8.1.-]
  dsrH (HUE58_04350): sulfurtransferase complex subunit TusB [K07237]
  tusC (HUE58_04355): sulfurtransferase complex subunit TusC [K07236]
  tusD (HUE58_04360): sulfurtransferase complex subunit TusD [K07235; EC 2.8.1.-]
  HUE58_03025: TusE/DsrC/DsvC family sulfur relay protein [K11179; EC 2.8.1.-]
  mnmA (HUE58_03700): tRNA 2-thiouridine(34) synthase MnmA [K00566; EC 2.8.1.13]
  HUE58_04460: tRNA (5-methylaminomethyl-2-thiouridylate)-methyltransferase [K00566; EC 2.8.1.13]
  HUE58_03410: molybdenum cofactor biosynthesis protein MoaE [K03635; EC 2.8.1.12]
  moaA (HUE58_03430): GTP 3',8-cyclase MoaA [K03639; EC 4.1.99.22]
  moaD (HUE58_03435): molybdopterin converting factor subunit 1 [K03636]
  moeB (HUE58_03095): molybdopterin-synthase adenylyltransferase MoeB [K21029; EC 2.7.7.80]
  moaC (HUE58_03425): cyclic pyranopterin monophosphate synthase MoaC [K03637; EC 4.6.1.17]
  mog (HUE58_03460): molybdopterin adenylyltransferase [K03831; EC 2.7.7.75]
  thiS (HUE58_04425): sulfur carrier protein ThiS [K03154]

The pathway described above: Sulfur relay system - Candidatus Ruthia endofausta
KEGG pathway reo04122
Class: Genetic Information Processing > Folding, sorting and degradation

Ubiquitin and ubiquitin-like proteins (Ubls) are signalling messengers that control many cellular functions, such as cell proliferation, apoptosis, and DNA repair. It is suggested that Ub-protein modification evolved from prokaryotic sulfurtransfer systems. Molybdenum cofactor (Moco) and thiamin are sulfur-containing cofactors whose biosynthesis includes a key sulfur transfer step that uses unique sulfur carrier proteins, MoaD and ThiS. Ubiquitin, MoaD, and ThiS are all structurally related proteins whose C-termini are activated through adenylation by homologous E1-like enzymes. s2T biosynthesis may share similar chemistry with Moco and thiamin synthesis. In Saccharomyces cerevisiae, Urm1 and Uba4 function as part of a ubl protein conjugation system, though they have sequence homology to bacterial sulfur-transfer enzymes and the ability to function in sulfur transfer.
